Lipopolysaccharide Biosynthesis / Recycling in Halomonas huangheensis BJGMM B45
Subsystem of EMBL GEMs Halomonas huangheensis BJGMM B45, a genome-scale metabolic model of Halomonas huangheensis BJGMM B45. It holds 35 reactions and 23 genes.
The model file names no subsystems; reactions are grouped by the subsystem or pathway that their identifiers have in BiGG, VMH, KEGG or MetaCyc, so a group may be only a fragment of its pathway.

1. 3-deoxy -D-manno-octulosonic -acid 8-phosphate synthase, EC 2.5.1.55
   D-Arabinose 5-phosphate + H2O + Phosphoenolpyruvate -> 3-Deoxy-D-manno-octulosonate 8-phosphate + Phosphate  (cytosol)
   Genes: WP_021819904.1

2. 3-deoxy-manno-octulosonate-8-phosphatase, EC 3.1.3.45
   H2O + 3-Deoxy-D-manno-octulosonate 8-phosphate -> 3-Deoxy-D-manno-2-octulosonate + Phosphate  (cytosol)
   Genes: WP_021820729.1

3. 3-deoxy-manno-octulosonate cytidylyltransferase, EC 2.7.7.38
   CTP + 3-Deoxy-D-manno-2-octulosonate -> CMP-3-deoxy-D-manno-octulosonate + Diphosphate  (cytosol)
   Genes: WP_021820785.1

4. 3-deoxy-D-manno-octulosonic acid transferase, EC 2.4.99.12
   CMP-3-deoxy-D-manno-octulosonate + 2,3,2'3'-Tetrakis(beta-hydroxymyristoyl)-D-glucosaminyl-1,6-beta-D-glucosamine 1,4'-bisphosphate -> CMP + H+ + KDO-lipid IV(A)  (cytosol)
   Genes: WP_021819544.1

5. 3-deoxy-D-manno-octulosonic acid transferase, EC 2.4.99.13
   CMP-3-deoxy-D-manno-octulosonate + KDO-lipid IV(A) -> CMP + H+ + KDO(2)-lipid IV(A)  (cytosol)
   Genes: WP_021819544.1

6. Endotoxin Synthesis (lauroyl transferase), EC 2.3.1.241
   Dodecanoyl-ACP (n-C12:0ACP) + KDO(2)-lipid IV(A) -> Acyl carrier protein + KDO(2)-lipid IV(A) with laurate  (cytosol)
   Genes: WP_021820179.1

7. UDP-N-acetylglucosamine acyltransferase, EC 2.3.1.129
   (R)-3-Hydroxytetradecanoyl-[acyl-carrier protein] + UDP-N-acetyl-D-glucosamine <-> Acyl carrier protein + UDP-3-O-(3-hydroxytetradecanoyl)-N-acetylglucosamine  (cytosol)
   Genes: WP_021819829.1 or (WP_021819829.1 and WP_021820799.1)

8. UDP-3-O-acetylglucosamine deacetylase, EC 3.5.1.108
   H2O + UDP-3-O-(3-hydroxytetradecanoyl)-N-acetylglucosamine -> Acetate + UDP-3-O-(3-hydroxytetradecanoyl)-D-glucosamine  (cytosol)
   Genes: WP_021820770.1

9. UDP-3-O-(3-hydroxymyristoyl)glucosamine acyltransferase, EC 2.3.1.191
   (R)-3-Hydroxytetradecanoyl-[acyl-carrier protein] + UDP-3-O-(3-hydroxytetradecanoyl)-D-glucosamine -> Acyl carrier protein + H+ + UDP-2,3-bis(3-hydroxytetradecanoyl)glucosamine  (cytosol)
   Genes: WP_021819827.1

10. Lipid A disaccaride synthase, EC 2.4.1.182
   2,3-Bis(3-hydroxytetradecanoyl)-beta-D-glucosaminyl 1-phosphate + UDP-2,3-bis(3-hydroxytetradecanoyl)glucosamine -> H+ + Lipid A Disaccharide + UDP  (cytosol)
   Genes: WP_021819830.1

11. Tetraacyldisaccharide 4'kinase, EC 2.7.1.130
   ATP + Lipid A Disaccharide -> ADP + H+ + 2,3,2'3'-Tetrakis(beta-hydroxymyristoyl)-D-glucosaminyl-1,6-beta-D-glucosamine 1,4'-bisphosphate  (cytosol)
   Genes: WP_021820783.1

12. UDP-sugar hydrolase, EC 3.6.1.54
   H2O + UDP-2,3-bis(3-hydroxytetradecanoyl)glucosamine -> 2 H+ + 2,3-Bis(3-hydroxytetradecanoyl)-beta-D-glucosaminyl 1-phosphate + UMP  (cytosol)
   Genes: WP_021817645.1 or WP_021819053.1

13. Endotoxin Synthesis (myristoyl transferase), EC 2.3.1.243
   KDO(2)-lipid IV(A) with laurate + Myristoyl-ACP (n-C14:0ACP) -> Acyl carrier protein + KDO(2)-lipid (A)  (cytosol)

14. Heptosyltransferase I (LPS core synthesis), EC 2.4
   ADP-L-glycero-D-manno-heptose + KDO(2)-lipid (A) -> ADP + H+ + Heptosyl-kdo2-lipidA  (cytosol)

15. Heptosyltransferase II (LPS core synthesis), EC 2
   ADP-L-glycero-D-manno-heptose + Heptosyl-kdo2-lipidA -> ADP + H+ + Heptosyl-heptosyl-kdo2-lipidA  (cytosol)
   Genes: WP_021819533.1 or WP_021819542.1

16. Glucosyltransferase (LPS core synthesis) (glucosyl-(1->4Hep1)-heptosyl-(1->3)-heptosyl-(1->5)-kdo2-lipidA)
   Heptosyl-heptosyl-kdo2-lipidA + UDPglucose -> H+ + UDP + Glucosyl-heptosyl-heptosyl-kdo2-lipidA  (cytosol)
   Genes: WP_021819538.1

17. Heptosyltransferase (LPS core synthesis) (heptosyl-(1->3Hep2)-glucosyl-(1->4Hep1)-heptosyl-(1->3)-heptosyl-(1->5)-kdo2-lipidA)
   ADP-L-glycero-D-manno-heptose + Glucosyl-heptosyl-heptosyl-kdo2-lipidA -> ADP + H+ + Heptosyl-glucosyl-heptosyl-heptosyl-kdo2-lipidA  (cytosol)

18. Geobacter metallireucens modelified lipid A transport via ABC system (periplasm)
   ATP [cytosol] + H2O [cytosol] + Heptosyl-glucosyl-heptosyl-heptosyl-kdo2-lipidA [cytosol] -> ADP [cytosol] + H+ [cytosol] + Phosphate [cytosol] + Heptosyl-glucosyl-heptosyl-heptosyl-kdo2-lipidA [periplasm]
   Genes: WP_021818553.1

19. 4-amino-4-deoxy-L-arabinotransferase (LPS lipid A modification, periplasmic face of membrane))
   Undecaprenyl phosphate-4-amino-4-deoxy-L-arabinose + Heptosyl-glucosyl-heptosyl-heptosyl-kdo2-lipidA -> Undecaprenyl phosphate + 4-Amino-4-deoxy-L-arabinose modified core oligosaccharide lipid A (G. metallireducens, variant 1)  (periplasm)

20. G. metallireducens core lipid A transport via ABC system (periplasm to extracellular)
   ATP [cytosol] + H2O [cytosol] + 4-Amino-4-deoxy-L-arabinose modified core oligosaccharide lipid A (G. metallireducens, variant 1) [periplasm] -> ADP [cytosol] + H+ [cytosol] + Phosphate [cytosol] + 4-Amino-4-deoxy-L-arabinose modified core oligosaccharide lipid A (G. metallireducens, variant 1) [extracellular space]

21. Undecaprenyl phosphate transport (cytoplasm to periplasm)
   Undecaprenyl phosphate [periplasm] -> Undecaprenyl phosphate [cytosol]

22. Lipid A transport via ABC system (periplasm)
   ATP [cytosol] + H2O [cytosol] + KDO(2)-lipid (A) [cytosol] -> ADP [cytosol] + H+ [cytosol] + Phosphate [cytosol] + KDO(2)-lipid (A) [periplasm]
   Genes: WP_021818553.1

23. Lipid A transport via vector (periplasm to extracellular)
   KDO(2)-lipid (A) [periplasm] -> KDO(2)-lipid (A) [extracellular space]

24. Endotoxin Synthesis (palmitoleoyl ACP)
   Cis-hexadec-9-enoyl-[acyl-carrier protein] (n-C16:1) + KDO(2)-lipid IV(A) -> Acyl carrier protein + KDO(2)-lipid IV(A) with palmitoleoyl  (cytosol)
   Genes: WP_021818855.1 or WP_021820179.1

25. Endotoxin Synthesis (myristoyl transferase)
   KDO(2)-lipid IV(A) with palmitoleoyl + Myristoyl-ACP (n-C14:0ACP) -> Acyl carrier protein + Cold adapted KDO(2)-lipid (A)  (cytosol)

26. Lipid (cold) A transport via ABC system (periplasm)
   ATP [cytosol] + H2O [cytosol] + Cold adapted KDO(2)-lipid (A) [cytosol] -> ADP [cytosol] + H+ [cytosol] + Phosphate [cytosol] + Cold adapted KDO(2)-lipid (A) [periplasm]
   Genes: WP_021818553.1

27. Cold lipid A transport via vector (periplasm to extracellular)
   Cold adapted KDO(2)-lipid (A) [periplasm] -> Cold adapted KDO(2)-lipid (A) [extracellular space]

28. Sedoheptulose 7-phosphate isomerase, EC 5.3.1.28
   Sedoheptulose 7-phosphate -> D-Glycero-D-manno-heptose 7-phosphate  (cytosol)
   Genes: WP_021818899.1 or WP_031208713.1

29. D-glycero-D-manno-heptose 7-phosphate kinase
   ATP + D-Glycero-D-manno-heptose 7-phosphate -> ADP + D-Glycero-D-manno-heptose 1,7-bisphosphate + H+  (cytosol)
   Genes: WP_021819543.1

30. D-glycero-D-manno-heptose 1,7-bisphosphate phosphatase
   D-Glycero-D-manno-heptose 1,7-bisphosphate + H2O -> D-Glycero-D-manno-heptose 1-phosphate + Phosphate  (cytosol)

31. D-glycero-D-manno-hepose 1-phosphate adenyltransferase, EC 2.7.7.70
   ATP + D-Glycero-D-manno-heptose 1-phosphate + H+ -> ADP-D-glycero-D-manno-heptose + Diphosphate  (cytosol)
   Genes: WP_021819543.1

32. ADP-D-glycero-D-manno-heptose epimerase, EC 5.1.3.20
   ADP-D-glycero-D-manno-heptose -> ADP-L-glycero-D-manno-heptose  (cytosol)
   Genes: WP_031208192.1

33. UDP-glucuronate C-4'' decarboxylase, EC 1.1.1.305
   NAD+ + UDP-D-glucuronate -> CO2 + NADH + UDP-4-keto-pyranose  (cytosol)

34. UDP-4''-ketopentose:UDP-4-amino-4-deoxy-L-arabinose aminotransferase, EC 2.6.1.87
   L-Glutamate + UDP-4-keto-pyranose <-> 2-Oxoglutarate + Uridine 5''-diphospho-{beta}-4-deoxy-4-amino-L-arabinose  (cytosol)
   Genes: WP_021818200.1

35. Transport (cytoplasm to periplasm)
   Undecaprenyl phosphate-4-amino-4-deoxy-L-arabinose [cytosol] -> Undecaprenyl phosphate-4-amino-4-deoxy-L-arabinose [periplasm]